(R)-noradrenaline biosynthesis in Agelaius phoeniceus

Class: Catecholamine biosynthesis. Proteins placed by automatic annotation (unreviewed entries).

Sub-pathway: (R)-noradrenaline from dopamine
Step 1 of 1: dopamine beta-monooxygenase (EC 1.14.17.1). Genes: Dbh (AGEPHO_R06701, A0A7K7JXS8)
  dopamine + 2 L-ascorbate + O2 = (R)-noradrenaline + 2 monodehydro-L-ascorbate radical + H2O [RHEA:19117]
